Pavir.5KG129400 targets (part 2 of 2)
Panicum virgatum, PlantRegMap

Genes with the motif in their promoter, continued:
Pavir.5KG311800, Pavir.4NG210500, Pavir.5NG359500, Pavir.3NG141200, Pavir.3KG266400, Pavir.3NG198300, Pavir.J789600, Pavir.7KG326800, Pavir.5KG063500, Pavir.9NG534400, Pavir.4KG101300, Pavir.3KG505000, Pavir.2KG064600, Pavir.1NG027000, Pavir.2KG110400, Pavir.8KG200000, Pavir.9KG262800, Pavir.5KG671700, Pavir.1KG515300, Pavir.2NG424400, Pavir.5KG766800, Pavir.3NG114500, Pavir.3KG047400, Pavir.9NG099400, Pavir.5NG632800,
Pavir.2KG450200, Pavir.5NG259800, Pavir.1NG098300, Pavir.1NG144000, Pavir.5KG524100, Pavir.2KG499100, Pavir.2KG566500, Pavir.6KG179800, Pavir.9NG806700, Pavir.9KG407900, Pavir.5KG489900, Pavir.7KG061900, Pavir.5KG761000, Pavir.2NG302700, Pavir.6NG317700, Pavir.7KG055700, Pavir.2KG500200, Pavir.2NG049200, Pavir.7NG395200, Pavir.9NG423300, Pavir.9NG679600, Pavir.7KG336100, Pavir.7NG292300, Pavir.3KG534700, Pavir.8NG254900,
Pavir.6NG297000, Pavir.9NG369400, Pavir.9KG080200, Pavir.2KG396600, Pavir.8KG295800, Pavir.9KG011200, Pavir.2NG256300, Pavir.7NG223900, Pavir.1KG246400, Pavir.7NG399400, Pavir.2KG032500, Pavir.7NG040100, Pavir.5NG498900, Pavir.6NG014700, Pavir.9NG540600, Pavir.3KG410600, Pavir.7NG152700, Pavir.1NG241700, Pavir.J366000, Pavir.2KG363500, Pavir.6KG136000, Pavir.6KG333600, Pavir.9KG603800, Pavir.2NG197700, Pavir.9NG555900,
Pavir.1KG199000, Pavir.5KG597500, Pavir.1NG097900, Pavir.8KG056500, Pavir.5KG006400, Pavir.4KG350400, Pavir.5NG122300, Pavir.9KG012000, Pavir.2KG367400, Pavir.9KG382200, Pavir.5NG364800, Pavir.7NG361000, Pavir.8NG196100, Pavir.2NG240200, Pavir.3KG136400, Pavir.8KG307100, Pavir.9NG763600, Pavir.1NG260100, Pavir.6KG176300, Pavir.8NG279300, Pavir.J631300, Pavir.5KG271100, Pavir.1NG159600, Pavir.3KG432000, Pavir.6NG358300,
Pavir.9NG609200, Pavir.J538900, Pavir.9NG355500, Pavir.8KG242600, Pavir.7NG243500, Pavir.3KG071900, Pavir.3KG034400, Pavir.9NG472100, Pavir.3KG577000, Pavir.5NG542000, Pavir.4NG150200, Pavir.5KG396300, Pavir.J342600, Pavir.9NG368400, Pavir.J303100, Pavir.4KG385800, Pavir.9NG346800, Pavir.7KG022900, Pavir.8NG248900, Pavir.4KG281200, Pavir.2KG124500, Pavir.5KG415100, Pavir.9NG584000, Pavir.1NG045000, Pavir.8NG214300,
Pavir.3KG486000, Pavir.J448600, Pavir.5KG406800, Pavir.3NG299500, Pavir.2NG635100, Pavir.2KG037000, Pavir.2NG255600, Pavir.3KG059700, Pavir.2NG606800, Pavir.8NG058200, Pavir.J647900, Pavir.9NG292600, Pavir.6KG302400, Pavir.1KG252600, Pavir.6NG213600, Pavir.J299000, Pavir.5NG296900, Pavir.8NG177100, Pavir.9KG204300, Pavir.6KG261300, Pavir.2NG383400, Pavir.5KG020400, Pavir.4NG223100, Pavir.J185400, Pavir.3NG196100,
Pavir.5KG595200, Pavir.6KG294000, Pavir.1NG182600, Pavir.8NG117400, Pavir.9NG070100, Pavir.5NG505000, Pavir.9KG401200, Pavir.3NG050400, Pavir.7KG235500, Pavir.4NG094200, Pavir.8KG162800, Pavir.9NG197500, Pavir.4NG102700, Pavir.6NG130500, Pavir.5NG558900, Pavir.1KG282000, Pavir.1KG523900, Pavir.3NG289500, Pavir.5NG488300, Pavir.7KG277100, Pavir.8NG124500, Pavir.9NG686300, Pavir.1NG100500, Pavir.3KG242200, Pavir.3NG221900,
Pavir.4NG252700, Pavir.3KG054300, Pavir.3NG292400, Pavir.7NG438600, Pavir.7NG248400, Pavir.J144700, Pavir.5KG331400, Pavir.4KG154400, Pavir.3KG186300, Pavir.4KG158600, Pavir.3NG259400, Pavir.2KG011500, Pavir.4NG007600, Pavir.5KG567700, Pavir.2NG331100, Pavir.1KG123800, Pavir.5KG677700, Pavir.8KG157000, Pavir.5KG220800, Pavir.6NG263000, Pavir.5NG642500, Pavir.6KG066700, Pavir.8KG095300, Pavir.2KG367300, Pavir.1KG454800,
Pavir.9NG001200, Pavir.9KG186700, Pavir.9NG665200, Pavir.3KG412600, Pavir.5NG419200, Pavir.6KG308200, Pavir.2NG232300, Pavir.1KG517100, Pavir.5KG125900, Pavir.2NG387800, Pavir.2KG212500, Pavir.1NG359500, Pavir.9NG505200, Pavir.5NG390300, Pavir.3NG141800, Pavir.J116200, Pavir.J052200, Pavir.2KG147400, Pavir.5KG515800, Pavir.4NG097500, Pavir.3NG254600, Pavir.9NG123000, Pavir.7NG011300, Pavir.1NG564700, Pavir.6NG142600,
Pavir.2KG129800, Pavir.J092700, Pavir.7NG373200, Pavir.9NG617500, Pavir.9NG407100, Pavir.5NG069700, Pavir.3KG429700, Pavir.3KG462900, Pavir.5NG244900, Pavir.4NG145800, Pavir.2NG222400, Pavir.6NG094600, Pavir.9KG169400, Pavir.5KG435100, Pavir.4KG036000, Pavir.5NG136400, Pavir.4KG336100, Pavir.8NG355600, Pavir.1KG267000, Pavir.8KG097000, Pavir.5NG585800, Pavir.6KG195500, Pavir.2NG309700, Pavir.3KG517100, Pavir.5KG154300,
Pavir.5KG442200, Pavir.9NG291500, Pavir.3NG009900, Pavir.9KG093900, Pavir.2KG041400, Pavir.6KG243800, Pavir.5KG727800, Pavir.1KG485700, Pavir.9NG631600, Pavir.6KG001800, Pavir.9KG503100, Pavir.1KG494400, Pavir.1KG401100, Pavir.8NG016700, Pavir.J508500, Pavir.6NG286600, Pavir.J431300, Pavir.4NG317800, Pavir.6KG371800, Pavir.8KG356400, Pavir.9NG014700, Pavir.J202300, Pavir.1NG388400, Pavir.3NG135600, Pavir.7NG079100,
Pavir.8KG245400, Pavir.8KG011300, Pavir.5KG606400, Pavir.4KG168000, Pavir.9NG607500, Pavir.2KG318200, Pavir.2KG236500, Pavir.6KG398700, Pavir.3NG187600, Pavir.4KG158000, Pavir.9KG339800, Pavir.3KG550000, Pavir.8NG260600, Pavir.3NG103700, Pavir.8KG357500, Pavir.6KG304200, Pavir.7NG325800, Pavir.9NG850800, Pavir.4KG378600, Pavir.8NG303500, Pavir.4KG133800, Pavir.9NG124100, Pavir.2NG403000, Pavir.6KG194400, Pavir.7NG263800,
Pavir.5NG016600, Pavir.2NG348400, Pavir.5KG767600, Pavir.6NG056300, Pavir.9NG455800, Pavir.5NG061700, Pavir.4NG321300, Pavir.4KG197900, Pavir.9NG105800, Pavir.5KG483100, Pavir.3NG327100, Pavir.2NG276500, Pavir.9NG421100, Pavir.4NG337500, Pavir.3KG360200, Pavir.1NG233100, Pavir.2NG228800, Pavir.J145900, Pavir.9KG126000, Pavir.9KG457300, Pavir.4NG189500, Pavir.J064600, Pavir.J519000, Pavir.3KG031600, Pavir.8KG282700,
Pavir.7NG106200, Pavir.2KG070400, Pavir.9NG450800, Pavir.5KG517800, Pavir.9NG377500, Pavir.1NG554700, Pavir.6NG190100, Pavir.3KG373500, Pavir.5KG592500, Pavir.8NG060000, Pavir.9NG060600, Pavir.2NG324200, Pavir.9KG602600, Pavir.1NG378700, Pavir.5KG602800, Pavir.9NG151700, Pavir.5NG302100, Pavir.7KG340100, Pavir.4NG155300, Pavir.6NG321300, Pavir.4NG079900, Pavir.J141500, Pavir.3KG356200, Pavir.1KG205600, Pavir.2NG433700,
Pavir.7KG127200, Pavir.9KG300400, Pavir.4KG038200, Pavir.9NG569900, Pavir.4KG243500, Pavir.1NG383300, Pavir.J274400, Pavir.2KG038100, Pavir.7KG135300, Pavir.3NG182500, Pavir.4KG266000, Pavir.4NG009900, Pavir.6NG027600, Pavir.3NG107200, Pavir.2NG401000, Pavir.3NG242500, Pavir.4NG115600, Pavir.2KG006500, Pavir.9NG317400, Pavir.7NG289300, Pavir.5KG193100, Pavir.7KG296300, Pavir.2NG080400, Pavir.2KG431600, Pavir.7NG280900,
Pavir.6NG316400, Pavir.3NG177400, Pavir.9NG227400, Pavir.1KG105400, Pavir.4KG313500, Pavir.8NG002100, Pavir.3NG245800, Pavir.6NG108900, Pavir.9NG352800, Pavir.8KG020800, Pavir.8NG323900, Pavir.9KG571300, Pavir.7KG085500, Pavir.4NG260900, Pavir.1KG472800, Pavir.6NG080700, Pavir.7NG394600, Pavir.5KG595100, Pavir.9KG342300, Pavir.5KG121700, Pavir.9KG413100, Pavir.9KG327200, Pavir.3KG446200, Pavir.2KG132100, Pavir.9NG394300,
Pavir.3KG571400, Pavir.9KG045300, Pavir.1NG247100, Pavir.5NG007400, Pavir.3KG517700, Pavir.2KG022400, Pavir.8KG090400, Pavir.5NG383500, Pavir.8KG237700, Pavir.5KG698600, Pavir.4NG029500, Pavir.J694500, Pavir.4NG155100, Pavir.1NG214400, Pavir.J694600, Pavir.1NG027100, Pavir.J303500, Pavir.2NG024300, Pavir.5NG433200, Pavir.2NG615200, Pavir.2NG360700, Pavir.8KG080300, Pavir.6KG229400, Pavir.6NG061900, Pavir.1KG109500,
Pavir.8NG245300, Pavir.5NG059900, Pavir.1NG026600, Pavir.2KG431200, Pavir.4KG149500, Pavir.1KG320600, Pavir.6KG036800, Pavir.1NG252700, Pavir.9KG567300, Pavir.9NG371600, Pavir.3NG094200, Pavir.2KG432200, Pavir.1NG561100, Pavir.8NG074900, Pavir.9NG665700, Pavir.5KG002500, Pavir.9KG275500, Pavir.1NG056100, Pavir.4NG131000, Pavir.8KG389900, Pavir.5NG448700, Pavir.8KG097200, Pavir.5NG153500, Pavir.2NG041200, Pavir.1NG023400,
Pavir.7KG327000, Pavir.2KG343700, Pavir.3KG482500, Pavir.6KG357800, Pavir.1KG224500, Pavir.5KG330700, Pavir.5NG526000, Pavir.7KG219000, Pavir.3KG473600, Pavir.5KG590700, Pavir.6NG057300, Pavir.4NG180500, Pavir.3KG023600, Pavir.4KG311100, Pavir.4NG044300, Pavir.2NG268500, Pavir.2KG519800, Pavir.5KG449000, Pavir.7NG106100, Pavir.9NG270800, Pavir.1KG413400, Pavir.5KG004900, Pavir.4KG316200, Pavir.2KG443700, Pavir.J076600,
Pavir.7NG272100, Pavir.5KG679800, Pavir.4KG142700, Pavir.8NG215400, Pavir.2KG202900, Pavir.4KG303500, Pavir.7KG317200, Pavir.3NG221200, Pavir.5KG556100, Pavir.9NG424400, Pavir.4KG353600, Pavir.7NG136100, Pavir.5KG313300, Pavir.5KG674000, Pavir.2NG290000, Pavir.5KG774300, Pavir.4NG197300, Pavir.1KG408700, Pavir.8NG004500, Pavir.2NG475800, Pavir.2NG316300, Pavir.6KG417700, Pavir.4KG123700, Pavir.3KG218800, Pavir.7KG122300,
Pavir.2NG185100, Pavir.2NG107100, Pavir.5KG508500, Pavir.2KG202100, Pavir.7KG086500, Pavir.J638700, Pavir.9KG364100, Pavir.J767500, Pavir.4NG154900, Pavir.5KG302900, Pavir.4NG228300, Pavir.8NG335200, Pavir.8NG319000, Pavir.9KG407700, Pavir.6NG287800, Pavir.1NG288800, Pavir.4NG171100, Pavir.6KG057800, Pavir.5KG348700, Pavir.7KG321100, Pavir.2NG590600, Pavir.1KG247100, Pavir.J060600, Pavir.5KG543600, Pavir.3KG318400,
Pavir.3KG105800, Pavir.3KG108300, Pavir.J730400, Pavir.4NG126100, Pavir.9KG514300, Pavir.9KG343600, Pavir.5KG338400, Pavir.7KG087900, Pavir.5NG053700, Pavir.4KG136700, Pavir.1NG021700, Pavir.5KG165300, Pavir.3KG418300, Pavir.5KG427000, Pavir.8KG001500, Pavir.J573400, Pavir.9KG085600, Pavir.1NG362400, Pavir.5NG133500, Pavir.4KG105800, Pavir.4NG072000, Pavir.5KG454200, Pavir.9KG473000, Pavir.3NG017100, Pavir.4KG388100,
Pavir.2KG288400, Pavir.1NG341500, Pavir.6NG026300, Pavir.5NG155700, Pavir.5KG444800, Pavir.6KG106700, Pavir.4NG233400, Pavir.7KG202900, Pavir.3NG086000, Pavir.8NG101000, Pavir.6KG354500, Pavir.9NG124500, Pavir.1KG104400, Pavir.9KG626300, Pavir.5KG109200, Pavir.5KG400500, Pavir.1KG376700, Pavir.5KG303100, Pavir.8KG115200, Pavir.7NG328600, Pavir.4NG300200, Pavir.4NG252600, Pavir.9NG526000, Pavir.1NG423500, Pavir.8KG241800,
Pavir.4KG175000, Pavir.4NG265500, Pavir.7NG205600, Pavir.5KG466200, Pavir.9NG842000, Pavir.1NG431200, Pavir.7NG208200, Pavir.9NG296700, Pavir.3KG385300, Pavir.2KG490200, Pavir.6KG289700, Pavir.3NG293300, Pavir.4KG170500, Pavir.6KG037100, Pavir.9NG706100, Pavir.J644800, Pavir.5KG194400, Pavir.8KG383400, Pavir.3KG453600, Pavir.1KG042200, Pavir.1KG326700, Pavir.5KG556300, Pavir.2NG524400, Pavir.2NG434700, Pavir.1KG192300,
Pavir.9KG490200, Pavir.5NG515300, Pavir.1NG059500, Pavir.8KG343700, Pavir.3KG267800, Pavir.J071900, Pavir.3KG431900, Pavir.5KG605100, Pavir.5KG590000, Pavir.6NG104100, Pavir.9NG174800, Pavir.J520900, Pavir.1NG076300, Pavir.9NG273800, Pavir.5NG640600, Pavir.8KG234500, Pavir.8KG018300, Pavir.3KG288400, Pavir.J288400, Pavir.4KG102100, Pavir.5KG132000, Pavir.5NG379100, Pavir.3KG122600, Pavir.3NG209900, Pavir.9KG148100,
Pavir.9NG599600, Pavir.2KG147600, Pavir.1NG350400, Pavir.5KG581400, Pavir.2NG119100, Pavir.2KG470300, Pavir.7KG390100, Pavir.1NG530700, Pavir.9NG101200, Pavir.9KG009300, Pavir.J086300, Pavir.9KG596600, Pavir.7KG153400, Pavir.2NG645700, Pavir.2KG039200, Pavir.1KG193500, Pavir.2NG560500, Pavir.9NG848300, Pavir.5KG011700, Pavir.5KG043700, Pavir.9NG511000, Pavir.2NG345800, Pavir.5KG325400, Pavir.6KG236000, Pavir.9NG073800,
Pavir.5NG213200, Pavir.2NG527100, Pavir.3KG542500, Pavir.8KG052500, Pavir.2KG114700, Pavir.4KG152200, Pavir.4KG358400, Pavir.8NG263600, Pavir.4KG068300, Pavir.9NG576300, Pavir.7KG221400, Pavir.8NG155600, Pavir.6KG340700, Pavir.4KG135300, Pavir.9NG678000, Pavir.2NG274100, Pavir.4NG007000, Pavir.4KG320100, Pavir.9KG587100, Pavir.2NG614500, Pavir.7NG164100, Pavir.1KG275400, Pavir.5KG254800, Pavir.7NG089000, Pavir.3NG159000,
Pavir.5KG640100, Pavir.7KG301200, Pavir.2NG524700, Pavir.8KG305100, Pavir.5KG664100, Pavir.4NG151500, Pavir.5KG633300, Pavir.1KG097100, Pavir.7NG210900, Pavir.5NG054000, Pavir.1NG322900, Pavir.5KG204300, Pavir.8KG101300, Pavir.6NG235800, Pavir.1KG512100, Pavir.5KG321500, Pavir.2NG282200, Pavir.2NG628100, Pavir.9KG224600, Pavir.2NG567400, Pavir.2KG132800, Pavir.2KG487600, Pavir.9KG230900, Pavir.5KG130100, Pavir.2KG124300,
Pavir.9KG563500, Pavir.7KG040700, Pavir.6KG138200, Pavir.2KG233200, Pavir.9KG554200, Pavir.J314400, Pavir.3KG562100, Pavir.8NG232900, Pavir.8NG077700, Pavir.5KG245600, Pavir.8KG125500, Pavir.J630500, Pavir.7KG281700, Pavir.3NG159400, Pavir.9NG691500, Pavir.8KG391700, Pavir.6KG034200, Pavir.2NG632100, Pavir.8NG049300, Pavir.9NG427200, Pavir.9NG198900, Pavir.4NG331600, Pavir.6KG035600, Pavir.9NG210400, Pavir.9KG538500,
Pavir.2KG169500, Pavir.2KG169800, Pavir.8NG051200, Pavir.5KG281000, Pavir.2KG577500, Pavir.8KG313700, Pavir.2NG538700, Pavir.5KG619600, Pavir.2NG151600, Pavir.1KG325500, Pavir.9KG586200, Pavir.7KG076400, Pavir.6KG188200, Pavir.7NG166600, Pavir.9NG357200, Pavir.7NG204400, Pavir.2KG156800, Pavir.3KG544100, Pavir.2NG651700, Pavir.3KG552800, Pavir.6KG009400, Pavir.1NG479500, Pavir.2NG499900, Pavir.4NG189900, Pavir.4NG218300,
Pavir.1KG217000, Pavir.5KG677400, Pavir.9NG337900, Pavir.7KG422500, Pavir.8KG346100, Pavir.9NG724200, Pavir.9KG480300, Pavir.7NG264000, Pavir.1KG320300, Pavir.1NG047700, Pavir.8NG045200, Pavir.9KG299300, Pavir.2NG568700, Pavir.1KG352000, Pavir.2NG441400, Pavir.3NG190100, Pavir.1NG104100, Pavir.5KG696700, Pavir.3KG415300, Pavir.3NG060300, Pavir.3NG091200, Pavir.6NG362200, Pavir.5NG242200, Pavir.4KG214500, Pavir.9NG418100,
Pavir.9NG821500, Pavir.6KG344500, Pavir.9KG012900, Pavir.6KG395100, Pavir.7KG432400, Pavir.5KG020000, Pavir.4NG311800, Pavir.J043500, Pavir.9NG704600, Pavir.9NG458700, Pavir.9KG227800, Pavir.3KG199200, Pavir.9NG109800, Pavir.7NG080800, Pavir.1KG151300, Pavir.5KG048900, Pavir.5KG557600, Pavir.7KG373900, Pavir.5NG429500, Pavir.7KG324400, Pavir.6KG389800, Pavir.7NG223400, Pavir.9NG771300, Pavir.J580300, Pavir.8KG070600,
Pavir.5KG225800, Pavir.1NG458400, Pavir.6KG373400, Pavir.1NG185900, Pavir.J191900, Pavir.1NG147200, Pavir.5NG220600, Pavir.6KG146400, Pavir.8NG111800, Pavir.2NG233600, Pavir.2NG240100, Pavir.1NG505000, Pavir.J103000, Pavir.9KG118800, Pavir.2KG182700, Pavir.4KG130000, Pavir.9NG411400, Pavir.8KG126300, Pavir.7NG340300, Pavir.3KG512900, Pavir.8KG148200, Pavir.8KG387700, Pavir.2KG326400, Pavir.4KG124000, Pavir.2KG196900,
Pavir.6KG209700, Pavir.4KG118900, Pavir.2NG499400, Pavir.4KG083000, Pavir.9KG391100, Pavir.5KG572200, Pavir.5KG563700, Pavir.J636400, Pavir.9NG123400, Pavir.3NG092800, Pavir.5NG039500, Pavir.3NG014900, Pavir.2KG384100, Pavir.1NG208100, Pavir.1NG435100, Pavir.8KG161500, Pavir.1KG258700, Pavir.3KG432500, Pavir.7NG296700, Pavir.6KG361000, Pavir.8KG189500, Pavir.J591500, Pavir.6KG027100, Pavir.8NG295500, Pavir.1KG288400,
Pavir.6NG081400, Pavir.9KG589600, Pavir.1KG191700, Pavir.9NG252700, Pavir.3KG377400, Pavir.9NG069300, Pavir.5KG779100, Pavir.7KG130900, Pavir.3KG521200, Pavir.2NG129000, Pavir.5KG098600, Pavir.2NG406700, Pavir.4NG055400, Pavir.J790200, Pavir.7KG136300, Pavir.7KG413200, Pavir.2NG129100, Pavir.8KG310100, Pavir.5NG640000, Pavir.7KG019900, Pavir.5KG094200, Pavir.7KG110400, Pavir.2NG256100, Pavir.1KG249800, Pavir.3NG043900,
Pavir.3KG017100, Pavir.4KG256500, Pavir.4NG109200, Pavir.5KG403500, Pavir.4NG123600, Pavir.9KG134900, Pavir.5KG349000, Pavir.2NG646300, Pavir.9NG333400, Pavir.9KG338600, Pavir.5KG751100, Pavir.3KG194800, Pavir.9NG016600, Pavir.4KG200800, Pavir.9KG002200, Pavir.J539700, Pavir.2KG180300, Pavir.6NG176400, Pavir.1NG346000, Pavir.1NG067800, Pavir.4NG128900, Pavir.1NG157500, Pavir.7NG027400, Pavir.4NG018900, Pavir.1NG333400,
Pavir.3KG130500, Pavir.6NG018200, Pavir.3NG087700, Pavir.9NG210900, Pavir.5KG271400, Pavir.6NG074500, Pavir.2NG571600, Pavir.5NG530100, Pavir.7NG161700, Pavir.2NG157100, Pavir.1KG350100, Pavir.J186000, Pavir.2NG094600, Pavir.6NG055800, Pavir.J065400, Pavir.7KG149800, Pavir.7KG261600, Pavir.6NG304000, Pavir.3NG077800, Pavir.3KG097500, Pavir.8KG053100, Pavir.6NG177600, Pavir.3KG254600, Pavir.8KG240900, Pavir.7NG043700,
Pavir.6KG302000, Pavir.9KG123700, Pavir.3KG426500, Pavir.J697900, Pavir.7KG228900, Pavir.8NG265100, Pavir.1NG107500, Pavir.8NG334500, Pavir.2NG479400, Pavir.2KG000600, Pavir.8NG195700, Pavir.9NG674900, Pavir.4NG236400, Pavir.3NG088900, Pavir.7KG363100, Pavir.1NG357500, Pavir.5KG682900, Pavir.6KG216700, Pavir.9NG789700, Pavir.4KG005600, Pavir.1KG154200, Pavir.1KG221300, Pavir.6NG145900, Pavir.1KG264900, Pavir.2KG149800,
Pavir.9KG492300, Pavir.3KG466700, Pavir.5NG486800, Pavir.7KG096700, Pavir.8KG333700, Pavir.4KG169800, Pavir.9KG043000, Pavir.2KG158700, Pavir.1NG493700, Pavir.1KG446300, Pavir.4NG196300, Pavir.3KG109700, Pavir.6KG121600, Pavir.4KG289000, Pavir.5NG140000, Pavir.7NG215100, Pavir.7KG262300, Pavir.3NG034600, Pavir.5NG214400, Pavir.9KG594900, Pavir.9NG440200, Pavir.9KG338700, Pavir.7NG252700, Pavir.J680100, Pavir.5KG567800,
Pavir.7NG063400, Pavir.7NG246100, Pavir.6NG010300, Pavir.5NG234400, Pavir.1NG382400, Pavir.5KG419800, Pavir.9KG245600, Pavir.9NG293600, Pavir.9KG584700, Pavir.7NG341000, Pavir.4NG273800, Pavir.9NG017600, Pavir.9NG199800, Pavir.4KG390600, Pavir.4NG185600, Pavir.9NG347200, Pavir.3NG255400, Pavir.1KG208300, Pavir.1NG211400, Pavir.3NG249500, Pavir.J214300, Pavir.5NG324800, Pavir.7KG156400, Pavir.4KG377700, Pavir.5NG180600,
Pavir.5NG471100, Pavir.9NG089300, Pavir.4NG200000, Pavir.2NG455800, Pavir.1NG028700, Pavir.5NG629000, Pavir.5NG623500, Pavir.5NG465700, Pavir.8KG125200, Pavir.9KG173800, Pavir.1KG335400, Pavir.8NG199700, Pavir.1NG526500, Pavir.1KG404300, Pavir.1NG064300, Pavir.9NG518000, Pavir.1KG083200, Pavir.8NG086500, Pavir.2KG185500, Pavir.2KG325800, Pavir.9KG351200, Pavir.9NG019500, Pavir.2NG417000, Pavir.4KG341800, Pavir.9KG530600,
Pavir.7NG093200, Pavir.3KG308900, Pavir.9KG528000, Pavir.5KG218600, Pavir.7KG390000, Pavir.1KG188500, Pavir.3KG503800, Pavir.8NG339800, Pavir.5KG508900, Pavir.1KG359600, Pavir.3KG160300, Pavir.6KG221900, Pavir.6KG405300, Pavir.5KG417800, Pavir.5KG140000, Pavir.5KG119700, Pavir.5KG539400, Pavir.5NG389400, Pavir.2NG601000, Pavir.2NG239100, Pavir.7NG385800, Pavir.7KG284700, Pavir.9NG144800, Pavir.5NG440400, Pavir.6NG355100,
Pavir.7NG318500, Pavir.9NG265700, Pavir.3KG561700, Pavir.1KG181900, Pavir.4NG137000, Pavir.1NG364500, Pavir.6KG382500, Pavir.3NG312500, Pavir.J565500, Pavir.5KG206600, Pavir.9KG475500, Pavir.7NG160700, Pavir.2KG430800, Pavir.9NG225500, Pavir.1NG348500, Pavir.7KG058100, Pavir.7KG207000, Pavir.9NG106200, Pavir.4NG125600, Pavir.4NG065200, Pavir.7NG001300, Pavir.9KG648300, Pavir.3KG259600, Pavir.9NG594600, Pavir.7KG389900,
Pavir.1KG015100, Pavir.4NG309900, Pavir.1NG509800, Pavir.1KG499000, Pavir.6NG206300, Pavir.6NG123100, Pavir.9NG104100, Pavir.7NG396800, Pavir.9KG546000, Pavir.5NG552100, Pavir.9KG185800, Pavir.2NG129800, Pavir.5NG635200, Pavir.2NG615000, Pavir.1NG512300, Pavir.5KG236300, Pavir.5NG136600, Pavir.4NG320300, Pavir.2NG286300, Pavir.5KG256500, Pavir.6NG230200, Pavir.6NG027200, Pavir.7NG247000, Pavir.5KG277100, Pavir.6KG356900,
Pavir.4NG009700, Pavir.8NG078700, Pavir.4NG035400, Pavir.4KG298900, Pavir.2NG532300, Pavir.2NG267300, Pavir.9NG439100, Pavir.4NG184700, Pavir.9NG739700, Pavir.9KG529400, Pavir.9KG185900, Pavir.J648100, Pavir.6KG218300, Pavir.3NG228400, Pavir.5KG264600, Pavir.5KG170600, Pavir.9KG478800, Pavir.5NG384800, Pavir.6NG019700, Pavir.8NG028200, Pavir.J164000, Pavir.2KG104500, Pavir.2NG371500, Pavir.1NG392300, Pavir.2KG223800,
Pavir.J557100, Pavir.1NG097700, Pavir.3KG305200, Pavir.5KG244900, Pavir.3KG537600, Pavir.9KG277000, Pavir.2KG044900, Pavir.5NG540000, Pavir.3KG277300, Pavir.2NG452200, Pavir.4NG184800, Pavir.8KG041800, Pavir.J340400, Pavir.J413900, Pavir.9NG666100, Pavir.7NG110800, Pavir.2KG279100, Pavir.9NG538500, Pavir.2NG017200, Pavir.1KG020300, Pavir.2NG354100, Pavir.1NG353700, Pavir.5KG122300, Pavir.2NG623800, Pavir.9NG306600,
Pavir.5KG185100, Pavir.3KG313300, Pavir.1KG265500, Pavir.1KG073800, Pavir.6KG179200, Pavir.2NG390500, Pavir.6NG251100, Pavir.8NG089800, Pavir.2KG063700, Pavir.8NG261600, Pavir.5NG438600, Pavir.8NG006700, Pavir.6KG117400, Pavir.9KG177400, Pavir.3KG286700, Pavir.5NG236800, Pavir.3NG090500, Pavir.2KG027800, Pavir.4NG240700, Pavir.3NG103100, Pavir.5NG158000, Pavir.7NG284000, Pavir.8KG068600, Pavir.8KG244600, Pavir.7KG339100,
Pavir.7KG249900, Pavir.3KG435900, Pavir.1KG516400, Pavir.3NG018100, Pavir.8KG171600, Pavir.1KG074600, Pavir.9KG387300, Pavir.1NG554100, Pavir.7KG256100, Pavir.6NG252800, Pavir.9NG141800, Pavir.2NG427500, Pavir.8NG184800, Pavir.1NG412600, Pavir.9NG483700, Pavir.3KG185500, Pavir.6KG058400, Pavir.7KG006600, Pavir.1KG330600, Pavir.3KG415700, Pavir.9KG082400, Pavir.J215700, Pavir.9NG058000, Pavir.7NG060000, Pavir.9NG606700,
Pavir.3KG027100, Pavir.1NG549300, Pavir.5KG234100, Pavir.2NG064200, Pavir.3KG049400, Pavir.9NG534200, Pavir.5KG465800, Pavir.9KG430300, Pavir.6NG137100, Pavir.1KG294800, Pavir.5KG743600, Pavir.4KG342800, Pavir.3NG139400, Pavir.9KG501300, Pavir.1KG032900, Pavir.2KG584800, Pavir.1KG115200, Pavir.9NG531700, Pavir.9NG840500, Pavir.9NG684600, Pavir.5KG018500, Pavir.5KG632800, Pavir.4KG105000, Pavir.2NG418600, Pavir.1NG149000,
Pavir.8KG170200, Pavir.2KG008300, Pavir.1KG021800, Pavir.6NG129100, Pavir.4KG187300, Pavir.1KG080700, Pavir.6KG378400, Pavir.5KG389200, Pavir.1NG200700, Pavir.2KG296500, Pavir.1KG001200, Pavir.5KG759500, Pavir.1NG381700, Pavir.3KG498300, Pavir.4KG103000, Pavir.4NG294600, Pavir.5KG236600, Pavir.4NG239300, Pavir.3KG260900, Pavir.1KG086600, Pavir.5KG492900, Pavir.6NG079500, Pavir.6KG242000, Pavir.1KG147300, Pavir.1NG128200,
Pavir.5NG394300, Pavir.1NG321000, Pavir.1KG087900, Pavir.5NG193300, Pavir.2KG335900, Pavir.7NG041700, Pavir.4NG182200, Pavir.4KG180600, Pavir.7NG228300, Pavir.5KG756500, Pavir.9NG738300, Pavir.2NG017100, Pavir.3KG206100, Pavir.5NG556000, Pavir.8NG338600, Pavir.7NG247100, Pavir.9NG419300, Pavir.2NG080300, Pavir.6KG005000, Pavir.5NG484400, Pavir.5KG705400, Pavir.4KG142800, Pavir.8NG316700, Pavir.9KG170100, Pavir.7NG443900,
Pavir.3KG386600, Pavir.9KG383800, Pavir.J555600, Pavir.6NG059200, Pavir.4NG220300, Pavir.5KG487400, Pavir.1NG209500, Pavir.J174900, Pavir.8KG096500, Pavir.4NG099300, Pavir.6KG210000, Pavir.3KG061100, Pavir.9KG391300, Pavir.9NG490400, Pavir.6KG037800, Pavir.2NG324900, Pavir.5KG723500, Pavir.5KG674400, Pavir.1KG342200, Pavir.9NG077700, Pavir.5KG154600, Pavir.8KG237500, Pavir.1NG523500, Pavir.6NG005000, Pavir.3NG223000,
Pavir.9NG139500, Pavir.7KG349900, Pavir.6NG284500, Pavir.5KG344900, Pavir.9NG333300, Pavir.2KG417600, Pavir.9KG201800, Pavir.2NG532100, Pavir.3KG566400, Pavir.9KG368300, Pavir.1NG310600, Pavir.5NG480100, Pavir.1KG447800, Pavir.6KG083600, Pavir.7NG417100, Pavir.5NG608500, Pavir.2NG403600
